A KEGG organism pathway
Organism: Tissierella sp. MB52-C2 (Prokaryotes > Bacteria > other Bacillota > Tissierella)
The steps and any description are KEGG's general ones. This genome's genes are matched to them by orthology.

## Reactions
Ubiquinone + NADH + H+ => Ubiquinol + NAD+. Ubiquinone + NADH + H+ + 4 H+ <=> Ubiquinol + NAD+ + 4 H+ (R11945, EC 7.1.1.2). Catalysed by NADH-quinone oxidoreductase subunit F: RBU61_13725; NADH-quinone oxidoreductase subunit G: RBU61_13720.

## Other genes on the map
atpA (RBU61_15080): F0F1 ATP synthase subunit alpha [K02111; EC 7.1.2.2, 7.2.2.1]
atpD (RBU61_15070): F0F1 ATP synthase subunit beta [K02112; EC 7.1.2.2, 7.2.2.1]
atpG (RBU61_15075): ATP synthase F1 subunit gamma [K02115]
RBU61_15085: F0F1 ATP synthase subunit delta [K02113]
RBU61_15065: F0F1 ATP synthase subunit epsilon [K02114]
atpB (RBU61_15100): F0F1 ATP synthase subunit A [K02108]
atpF (RBU61_15090): F0F1 ATP synthase subunit B [K02109]
atpE (RBU61_15095): ATP synthase F0 subunit C [K02110]
RBU61_16965: V-type ATP synthase subunit A [K02117; EC 7.1.2.2, 7.2.2.1]
RBU61_16960: V-type ATP synthase subunit B [K02118]
RBU61_16990: V-type ATPase subunit [K02119]
RBU61_16955: V-type ATP synthase subunit D [K02120]
RBU61_16970: V-type ATP synthase subunit E [K02121]
RBU61_16975: V-type ATP synthase subunit F [K02122]
RBU61_16985: V-type ATPase 116kDa subunit family protein [K02123]
RBU61_16980: ATP synthase subunit C [K02124]
RBU61_12840: putative manganese-dependent inorganic diphosphatase [K15986; EC 3.6.1.1]

This pathway is Oxidative phosphorylation - Tissierella sp. MB52-C2.
KEGG pathway tiz00190
Class: Metabolism > Energy metabolism

## Modules complete in this genome
F-type ATPase, prokaryotes and chloroplasts (M00157)
